Pseudomonas chlororaphis DSM 295781

Carbohydrate-active enzymes of this genome, by CAZy family (locus or protein name [GenBank protein]).
Taxonomy ID: 587753
Lineage: cellular organisms; Bacteria; Pseudomonadati; Pseudomonadota; Gammaproteobacteria; Pseudomonadales; Pseudomonadaceae; Pseudomonas; group; Pseudomonas chlororaphis
Glycoside Hydrolases (GH) in 41 proteins; GlycosylTransferases (GT) in 53 proteins; Polysaccharide Lyases (PL) in 4 proteins; Carbohydrate Esterases (CE) in 4 proteins; Auxiliary Activitys (AA) in 3 proteins; Carbohydrate-Binding Modules (CBM) in 11 proteins

GH3 (2): PUP68_11160 (NagZ) [WDG88719.1]; PUP68_08150 (BglX) [WDG87063.1]
GH13 (4): PUP68_27300 (TreC) [WDG84511.1]; PUP68_15715 (TreS) [WDG88505.1]; PUP68_15755 [WDG88513.1]; PUP68_15710 [WDG88504.1]
GH17 (1): PUP68_09930 [WDG87406.1]
GH17+GT2 (1): PUP68_06925 [WDG86833.1]
GH18 (2): PUP68_19825 (fragment) [WDG83102.1]; PUP68_17985 [WDG82756.1]
GH18+CBM12 (1): PUP68_11585 [WDG87716.1]
GH19 (2): PUP68_07365 [WDG86915.1]; PUP68_08870 [WDG87202.1]
GH23 (5): PUP68_11095 [WDG87631.1]; PUP68_24390 [WDG83957.1]; PUP68_23680 [WDG88791.1]; PUP68_06485 (MltF) [WDG86747.1]; PUP68_13150 [WDG88012.1]
GH23+CBM50+CBM50 (1): PUP68_15170 [WDG88401.1]
GH24 (2): PUP68_07565 [WDG86954.1]; PUP68_20170 [WDG83164.1]
GH39 (1): PUP68_29060 [WDG84840.1]
GH50 (1): PUP68_07830 [WDG87003.1]
GH68 (1): PUP68_27680 [WDG84583.1]
GH73 (1): PUP68_09415 (FlgJ) [WDG87305.1]
GH77 (1): PUP68_15760 (MalQ) [WDG88514.1]
GH102 (1): PUP68_31330 [WDG85268.1]
GH103 (2): PUP68_29840 (MltB) [WDG84989.1]; PUP68_29805 [WDG84982.1]
GH186 (2): PUP68_03235 [WDG86129.1]; PUP68_06680 [WDG86785.1]
GHnc (6): PUP68_21000 [WDG83319.1]; PUP68_02405 [WDG85971.1]; PUP68_16395 [WDG88632.1]; PUP68_20385 [WDG83202.1]; PUP68_10405 (MltG) [WDG87496.1]; PUP68_29835 [WDG84988.1]
GT2 (11): PUP68_17285 [WDG82618.1]; PUP68_03240 (MdoH) [WDG86130.1]; PUP68_16550 (ArnC) [WDG88661.1]; PUP68_16485 [WDG88649.1]; PUP68_06275 (Alg8) [WDG88696.1]; PUP68_29040 [WDG88830.1]; PUP68_16340 [WDG88623.1]; PUP68_27165 [WDG84484.1]; PUP68_02040 (PgaC) [WDG85900.1]; PUP68_03540 [WDG86189.1]; PUP68_16345 [WDG88624.1]
GT2+GT2 (2): PUP68_09430 [WDG87308.1]; PUP68_09470 [WDG87316.1]
GT4 (16): PUP68_29070 [WDG84842.1]; PUP68_03710 [WDG86223.1]; PUP68_29065 [WDG84841.1]; PUP68_24550 (fragment) [WDG83986.1]; PUP68_00920 [WDG85686.1]; PUP68_26555 [WDG84365.1]; PUP68_24520 [WDG83980.1]; PUP68_00900 [WDG85682.1]; PUP68_03680 [WDG86217.1]; PUP68_03735 [WDG86228.1]; PUP68_16355 [WDG88749.1]; PUP68_29055 [WDG84839.1]; PUP68_00915 [WDG85685.1]; PUP68_00895 [WDG85681.1]; PUP68_05900 [WDG86634.1]; PUP68_00925 [WDG85687.1]
GT5 (1): PUP68_15770 (GlgA) [WDG88516.1]
GT9 (2): PUP68_03675 (WaaC) [WDG86216.1]; PUP68_03670 (WaaF) [WDG86215.1]
GT19 (1): PUP68_07040 (LpxB) [WDG88700.1]
GT28 (1): PUP68_27920 (MurG) [WDG84630.1]
GT30 (1): PUP68_03795 (WaaA) [WDG86238.1]
GT35 (1): PUP68_03120 [WDG86107.1]
GT51 (4): PUP68_04500 (PbpC) [WDG86372.1]; PUP68_28845 (MrcB) [WDG84800.1]; PUP68_31675 (MtgA) [WDG85334.1]; PUP68_03390 [WDG88679.1]
GT73 (1): PUP68_30770 [WDG85160.1]
GT83 (1): PUP68_16535 (ArnT) [WDG88659.1]
GT104 (1): PUP68_24275 (EarP) [WDG83937.1]
GT119 (2): PUP68_27925 (FtsW) [WDG88821.1]; PUP68_29845 (RodA) [WDG88834.1]
GT121 (2): PUP68_16350 [WDG88625.1]; PUP68_03745 [WDG86229.1]
GTnc (5): PUP68_23595 [WDG83813.1]; PUP68_09490 (PseG) [WDG87320.1]; PUP68_18115 [WDG82782.1]; PUP68_03725 [WDG86226.1]; PUP68_20140 [WDG83160.1]
PL5 (1): PUP68_06245 [WDG86702.1]
PL7 (1): PUP68_31275 [WDG85257.1]
PL8 (1): PUP68_20240 [WDG83176.1]
PLnc (1): PUP68_24525 [WDG83981.1]
CE4 (1): PUP68_24890 (PuuE) [WDG84050.1]
CE4+GH153 (1): PUP68_02035 (PgaB) [WDG85899.1]
CE9 (1): PUP68_06515 (NagA) [WDG86753.1]
CE11 (1): PUP68_27890 (LpxC) [WDG84624.1]
AA10 (2): PUP68_17990 [WDG82757.1]; PUP68_11580 [WDG87715.1]
AA10+CBM73 (1): PUP68_28360 (GbpA) [WDG84710.1]
CBM48+GH13 (3): PUP68_15765 (TreZ) [WDG88515.1]; PUP68_15720 (GlgB) [WDG88506.1]; PUP68_15745 (GlgX) [WDG88511.1]
CBM50 (5): PUP68_03930 [WDG88683.1]; PUP68_14465 [WDG88267.1]; PUP68_02660 (LysM) [WDG86018.1]; PUP68_01245 [WDG85748.1]; PUP68_07125 [WDG86869.1]